7,8-dihydroneopterin triphosphate biosynthesis in Seongchinamella unica

Class: Cofactor biosynthesis. Proteins placed by automatic annotation (unreviewed entries).

Sub-pathway: 7,8-dihydroneopterin triphosphate from GTP
Step 1 of 1: GTP cyclohydrolase I (EC 3.5.4.16). Genes: folE (E2F43_16250, A0A4R5LNN2), folE (E2F43_09820, A0A4R5LTZ2)
  GTP + H2O = 7,8-dihydroneopterin 3'-triphosphate + formate + H(+) [RHEA:17473]
